One subsystem of 1931275.8 (emmamglass/ProbioticsAndWomensHealth), a genome-scale metabolic model of Neisseria dumasiana: 14 reactions and 12 genes.
The model file names no subsystems; reactions are grouped by the subsystem or pathway that their identifiers have in BiGG, VMH, KEGG or MetaCyc, so a group may be only a fragment of its pathway.
The model names genes by KEGG entries, such as cste:H3L98_00120. These are probably homologs, not this organism's own genes.

1. Benzene-1,2,4-triol:oxygen 1,2-oxidoreductase (decyclizing), EC 1.13.11.37
   O2 + Hydroxyquinol → 3-Hydroxy-cis,cis-muconate + 2 H+  (cytosol)
   Genes: cste:H3L98_00120

2. 4-Carboxymuconolactone carboxy-lyase, EC 4.1.1.44
   4-Carboxymuconolactone + H+ → 3-oxoadipate-enol-lactone + CO2  (cytosol)
   Genes: ial:IALB_2812

3. 4-Carboxymethylbut-3-en-4-olide enol-lactonohydrolase, EC 3.1.1.24
   3-oxoadipate-enol-lactone + H2O ⇌ H+ + 3-Oxoadipate  (cytosol)
   Genes: cbw:RR42_m0149

4. 3-oxoadipate:NADP+ oxidoreductase, EC 1.3.1.32
   3-Oxoadipate + NADP ⇌ NADPH + H+ + Maleylacetate  (cytosol)
   Genes: nci:NCTC10296_00767

5. 3-oxoadipate:NAD+ oxidoreductase, EC 1.3.1.32
   3-Oxoadipate + NAD ⇌ Maleylacetate + NADH + H+  (cytosol)
   Genes: nci:NCTC10296_00767

6. Succinyl-CoA:3-oxoadipate CoA-transferase, EC 2.8.3.6
   Succinyl-CoA + 3-Oxoadipate ⇌ Succinate + 3-Oxoadipyl-CoA  (cytosol)
   Genes: nci:NCTC10296_00756 or nci:NCTC10296_00755

7. dicarboxylate 3oxoacyl-coa thiolase (c7:0), EC 2.3.1.-
   3-Ketopimelyl-CoA + CoA ⇌ Glutaryl-CoA + Acetyl-CoA  (cytosol)
   Genes: nci:NCTC10296_00757

8. Catechol:oxygen 2,3-oxidoreductase(decyclizing), EC 1.13.11.2
   Catechol + O2 → 2-Hydroxymuconic semialdehyde + H+  (cytosol)
   Genes: nzo:SAMEA4504057_0448

9. 2-Hydroxymuconate semialdehyde:NAD+ 6-oxidoreductase, EC 1.2.1.32, 1.2.1.85
   H2O + NAD + 2-Hydroxymuconic semialdehyde ⇌ 2-Hydroxymuconate + NADH + 2 H+  (cytosol)
   Genes: nci:NCTC10296_00912

10. 4-oxalocrotonate tautomerase, EC 5.3.2.-, 5.3.2.6
   2-Hydroxymuconate ⇌ 4-Oxalocrotonate  (cytosol)
   Genes: nzo:SAMEA4504057_0446

11. 4-Oxalocrotonate carboxy-lyase, EC 4.1.1.77
   4-Oxalocrotonate + H+ → CO2 + Oxopent-4-enoate  (cytosol)
   Genes: nci:NCTC10296_00916

12. 2,3-dihydroxybenzenesulfonate 2,3-dioxygenase, EC 1.13.11.2
   3-Sulfocatechol + H2O + O2 → 2 H+ + Sulfite + 2-Hydroxymuconate  (cytosol)
   Genes: nzo:SAMEA4504057_0448

13. 4-Hydroxy-4-Methyl-2-Oxoglutarate Pyruvate-Lyase (Pyruvate-Forming), EC 4.1.3.17
   Parapyruvate ⇌ 2 Pyruvate  (cytosol)
   Genes: cnc:CNE_2c03920

14. 4-Carboxy-4-Hydroxy-2-Oxoadipate Oxaloacetate-Lyase (Pyruvate-Forming), EC 4.1.3.17
   4-Carboxy-4-hydroxy-2-oxoadipate ⇌ Pyruvate + Oxaloacetate  (cytosol)
   Genes: cnc:CNE_2c03920

Subsystem: Benzoate degradation